Glycogen biosynthesis in Plectosphaerella cucumerina

Class: Glycan biosynthesis. Proteins placed by automatic annotation (unreviewed entries).

Member: glycogen(starch) synthase (EC 2.4.1.11). Genes: B0T11DRAFT_79727 (A0A8K0TH68)
  [(1->4)-alpha-D-glucosyl](n) + UDP-alpha-D-glucose = [(1->4)-alpha-D-glucosyl](n+1) + UDP + H(+) [RHEA:18549]
Other members. Genes: B0T11DRAFT_297278 (A0A8K0TBQ8), B0T11DRAFT_304271 (A0A8K0THW2)
